Cysteine and methionine metabolism - Dickeya aquatica
KEGG pathway daq00270
Organism: Dickeya aquatica (Prokaryotes > Bacteria > Enterobacteria > Dickeya)
The steps and any description are KEGG's general ones. This genome's genes are matched to them by orthology.
Class: Metabolism > Amino acid metabolism

Cysteine and methionine are sulfur-containing amino acids. Cysteine is synthesized from serine through different pathways in different organism groups. In bacteria and plants, cysteine is converted from serine (via acetylserine) by transfer of hydrogen sulfide. In animals, methionine-derived homocysteine is used as sulfur source and its condensation product with serine (cystathionine) is converted to cysteine. Cysteine is metabolized to pyruvate in multiple routes. Methionine is an essential amino acid, which animals cannot synthesize. In bacteria and plants, methionine is synthesized from aspartate. S-Adenosylmethionine (SAM), synthesized from methionine and ATP, is a methyl group donor in many important transfer reactions including DNA methylation for regulation of gene expression. SAM may also be used to regenerate methionine in the methionine salvage pathway.

Methionine salvage pathway (module M00034, complete in this genome):
1) L-Methionine => S-Adenosyl-L-methionine. Orthophosphate + Diphosphate + S-Adenosyl-L-methionine <=> ATP + L-Methionine + H2O (R00177, EC 2.5.1.6). Catalysed by S-adenosylmethionine synthetase: metK (DAQ1742_03929).
2) S-Adenosyl-L-methionine => S-Adenosylmethioninamine. S-Adenosyl-L-methionine + H+ <=> S-Adenosylmethioninamine + CO2 (R00178, EC 4.1.1.50). Catalysed by S-adenosylmethionine decarboxylase: speD (DAQ1742_00992).
3) S-Adenosylmethioninamine => 5'-Methylthioadenosine. S-Adenosylmethioninamine + Putrescine <=> 5'-Methylthioadenosine + Spermidine (R01920, EC 2.5.1.16). Catalysed by spermidine synthase: speE (DAQ1742_00993).
4) 5'-Methylthioadenosine => 5-Methylthio-D-ribose. 5'-Methylthioadenosine + H2O <=> Adenine + 5-Methylthio-D-ribose (R01401, EC 3.2.2.9). Catalysed by adenosylhomocysteine nucleosidase: pfs (DAQ1742_01021).
5) 5-Methylthio-D-ribose => S-Methyl-5-thio-D-ribose 1-phosphate. ATP + 5-Methylthio-D-ribose <=> ADP + S-Methyl-5-thio-D-ribose 1-phosphate (R04143, EC 2.7.1.100). Catalysed by 5-methylthioribose kinase: mtnK (DAQ1742_03465).
* Alternative to steps 4-5: 5'-Methylthioadenosine => S-Methyl-5-thio-D-ribose 1-phosphate. 5'-Methylthioadenosine + Orthophosphate <=> Adenine + S-Methyl-5-thio-D-ribose 1-phosphate (R01402, EC 2.4.2.28). Catalysed by purine-nucleoside/S-methyl-5'-thioadenosine phosphorylase / adenosine deaminase: yfiH (DAQ1742_00976).
6) S-Methyl-5-thio-D-ribose 1-phosphate <=> S-Methyl-5-thio-D-ribulose 1-phosphate (R04420, EC 5.3.1.23). Catalysed by methylthioribose-1-phosphate isomerase: mtnA (DAQ1742_03466).
7) S-Methyl-5-thio-D-ribulose 1-phosphate => 2,3-Diketo-5-methylthiopentyl-1-phosphate. S-Methyl-5-thio-D-ribulose 1-phosphate <=> 2,3-Diketo-5-methylthiopentyl-1-phosphate + H2O (R07392, EC 4.2.1.109). Catalysed by methylthioribulose-1-phosphate dehydratase: mtnB (DAQ1742_03469).
8) 2,3-Diketo-5-methylthiopentyl-1-phosphate => 2-Hydroxy-3-keto-5-methylthiopentenyl-1-phosphate. Reaction R07393. No gene is listed for this step.
9) 2-Hydroxy-3-keto-5-methylthiopentenyl-1-phosphate => 1,2-Dihydroxy-5-(methylthio)pent-1-en-3-one. Reaction R07394. No gene is listed for this step.
* Alternative to steps 8-9: 2,3-Diketo-5-methylthiopentyl-1-phosphate => 1,2-Dihydroxy-5-(methylthio)pent-1-en-3-one. 2,3-Diketo-5-methylthiopentyl-1-phosphate + H2O <=> 1,2-Dihydroxy-5-(methylthio)pent-1-en-3-one + Orthophosphate (R07395, EC 3.1.3.77). Catalysed by enolase-phosphatase E1: mtnC (DAQ1742_03468).
10) 1,2-Dihydroxy-5-(methylthio)pent-1-en-3-one => 4-Methylthio-2-oxobutanoic acid. 1,2-Dihydroxy-5-(methylthio)pent-1-en-3-one + Oxygen <=> 4-Methylthio-2-oxobutanoic acid + Formate (R07364, EC 1.13.11.54). Catalysed by 1,2-dihydroxy-3-keto-5-methylthiopentene dioxygenase: mtnD (DAQ1742_03467), mtnD (DAQ1742_00569), DAQ1742_00825.
11) 4-Methylthio-2-oxobutanoic acid => L-Methionine. 4-Methylthio-2-oxobutanoic acid + L-Glutamate <=> L-Methionine + 2-Oxoglutarate (R07396, EC 2.6.1.57). Catalysed by aromatic-amino-acid transaminase: tyrB (DAQ1742_03661).

Methionine biosynthesis, aspartate => homoserine => methionine (module M00017, complete in this genome):
1) L-Aspartate => 4-Phospho-L-aspartate. ATP + L-Aspartate <=> ADP + 4-Phospho-L-aspartate (R00480, EC 2.7.2.4). Catalysed by aspartate kinase: lysC (DAQ1742_03993); bifunctional aspartokinase / homoserine dehydrogenase 1: thrA (DAQ1742_03898); bifunctional aspartokinase / homoserine dehydrogenase 2: metL (DAQ1742_04289).
2) 4-Phospho-L-aspartate => L-Aspartate 4-semialdehyde. L-Aspartate 4-semialdehyde + Orthophosphate + NADP+ <=> 4-Phospho-L-aspartate + NADPH + H+ (R02291, EC 1.2.1.11). Catalysed by aspartate-semialdehyde dehydrogenase: asd (DAQ1742_04169).
3) L-Aspartate 4-semialdehyde <=> L-Homoserine. L-Homoserine + NAD+ <=> L-Aspartate 4-semialdehyde + NADH + H+ (R01773, EC 1.1.1.3). Catalysed by bifunctional aspartokinase / homoserine dehydrogenase 1: thrA; bifunctional aspartokinase / homoserine dehydrogenase 2: metL. Alternatively: L-Homoserine + NADP+ <=> L-Aspartate 4-semialdehyde + NADPH + H+ (R01775, EC 1.1.1.3). Catalysed by bifunctional aspartokinase / homoserine dehydrogenase 1: thrA; bifunctional aspartokinase / homoserine dehydrogenase 2: metL.
4) L-Homoserine <=> O-Succinyl-L-homoserine. Succinyl-CoA + L-Homoserine <=> CoA + O-Succinyl-L-homoserine (R01777, EC 2.3.1.46). Catalysed by homoserine O-succinyltransferase/O-acetyltransferase: metA (DAQ1742_04006).
5) O-Succinyl-L-homoserine => L-Cystathionine. O-Succinyl-L-homoserine + L-Cysteine <=> L-Cystathionine + Succinate (R03260, EC 2.5.1.48). Catalysed by cystathionine gamma-synthase: metB (DAQ1742_04290).
6) From the product of step 3: L-Homoserine => O-Phospho-L-homoserine. ATP + L-Homoserine <=> ADP + O-Phospho-L-homoserine (R01771, EC 2.7.1.39). Catalysed by homoserine kinase: thrB (DAQ1742_03897).
7) O-Phospho-L-homoserine => L-Cystathionine. Reaction R13363. No gene is listed for this step.
8) L-Cystathionine => L-Homocysteine. L-Cystathionine + H2O <=> L-Homocysteine + Ammonia + Pyruvate (R01286, EC 4.4.1.13). Catalysed by cysteine-S-conjugate beta-lyase: metC (DAQ1742_00435).
9) L-Homocysteine => L-Methionine. 5-Methyltetrahydrofolate + L-Homocysteine <=> Tetrahydrofolate + L-Methionine (R00946, EC 2.1.1.13). Catalysed by 5-methyltetrahydrofolate--homocysteine methyltransferase: metH (DAQ1742_04000). Alternatively: 5-Methyltetrahydropteroyltri-L-glutamate + L-Homocysteine <=> Tetrahydropteroyltri-L-glutamate + L-Methionine (R04405, EC 2.1.1.14). Catalysed by 5-methyltetrahydropteroyltriglutamate--homocysteine methyltransferase: DAQ1742_02516, DAQ1742_03266, metE (DAQ1742_00243).

Cysteine biosynthesis, serine => cysteine (module M00021, complete in this genome):
1) L-Serine <=> O-Acetyl-L-serine. L-Serine + Acetyl-CoA <=> O-Acetyl-L-serine + CoA (R00586, EC 2.3.1.30). Catalysed by serine O-acetyltransferase: DAQ1742_02337, cysE (DAQ1742_00241).
2) O-Acetyl-L-serine + Hydrogen sulfide => L-Cysteine. O-Acetyl-L-serine + Hydrogen sulfide <=> L-Cysteine + Acetate (R00897, EC 2.5.1.47). Catalysed by cysteine synthase: DAQ1742_03153, cysK (DAQ1742_00869).

Cysteine biosynthesis, homocysteine + serine => cysteine (module M00338, complete in this genome):
1) L-Serine + L-Homocysteine => L-Cystathionine. L-Serine + L-Homocysteine <=> L-Cystathionine + H2O (R01290, EC 4.2.1.22). Catalysed by cystathionine beta-synthase: DAQ1742_02409.
2) L-Cystathionine <=> L-Cysteine. L-Cystathionine + H2O <=> L-Cysteine + Ammonia + 2-Oxobutanoate (R01001, EC 4.4.1.1). Catalysed by cystathionine gamma-lyase: DAQ1742_02410.

Cysteine biosynthesis, methionine => cysteine (module M00609, partly present):
1) L-Methionine => S-Adenosyl-L-methionine. Reaction R00177 (metK), as in step 1 of module M00034.
2) S-Adenosyl-L-methionine => S-Adenosyl-L-homocysteine. Reaction R10404. No gene is listed for this step.
3) S-Adenosyl-L-homocysteine => S-Ribosyl-L-homocysteine. S-Adenosyl-L-homocysteine + H2O <=> S-Ribosyl-L-homocysteine + Adenine (R00194, EC 3.2.2.9). Catalysed by adenosylhomocysteine nucleosidase: pfs.
4) S-Ribosyl-L-homocysteine => L-Homocysteine. S-Ribosyl-L-homocysteine <=> (S)-4,5-Dihydroxypentane-2,3-dione + L-Homocysteine (R01291, EC 4.4.1.21). Catalysed by S-ribosylhomocysteine lyase: luxS (DAQ1742_00960).
5) L-Homocysteine => L-Cystathionine. Reaction R10305. No gene is listed for this step.
6) L-Cystathionine <=> L-Cysteine. Reaction R01001 (DAQ1742_02410), as in step 2 of module M00338.

Further reactions:
* S-Adenosyl-L-methionine => S-Adenosyl-L-homocysteine. S-Adenosyl-L-methionine + DNA cytosine <=> S-Adenosyl-L-homocysteine + 5-Methylcytosine in DNA (R04858, EC 2.1.1.37). Catalysed by DNA (cytosine-5)-methyltransferase 1: macromolecule metabolism (DAQ1742_01909), DAQ1742_02641.
* Methanethiol => L-Methionine. O-Acetyl-L-homoserine + Methanethiol <=> L-Methionine + Acetate (R00651, EC 2.5.1.49). Catalysed by O-acetylhomoserine (thiol)-lyase: DAQ1742_01036.
* S-Adenosyl-L-methionine => N-Acyl-L-homoserine lactone + 5'-Methylthioadenosine. Acyl-[acyl-carrier protein] + S-Adenosyl-L-methionine <=> Acyl-carrier protein + 5'-Methylthioadenosine + N-Acyl-L-homoserine lactone (R08940, EC 2.3.1.184). Catalysed by acyl homoserine lactone synthase: DAQ1742_04313.
* 1,2-Dihydroxy-5-(methylthio)pent-1-en-3-one => 3-(Methylthio)propanoate. 1,2-Dihydroxy-5-(methylthio)pent-1-en-3-one + Oxygen <=> 3-(Methylthio)propanoate + Formate + CO (R07363, EC 1.13.11.53). Catalysed by 1,2-dihydroxy-3-keto-5-methylthiopentene dioxygenase: mtnD, DAQ1742_00825.
* L-Homoserine => O-Acetyl-L-homoserine. Acetyl-CoA + L-Homoserine <=> CoA + O-Acetyl-L-homoserine (R01776, EC 2.3.1.31). Catalysed by homoserine O-succinyltransferase/O-acetyltransferase: metA.
* O-Acetyl-L-homoserine => L-Homocysteine. O-Acetyl-L-homoserine + Hydrogen sulfide <=> L-Homocysteine + Acetate (R01287, EC 2.5.1.49). Catalysed by O-acetylhomoserine (thiol)-lyase: DAQ1742_01036.
* O-Acetyl-L-homoserine => L-Homocysteine. O-Acetyl-L-homoserine + Thiosulfate + Thioredoxin + H+ <=> L-Homocysteine + Sulfite + Thioredoxin disulfide + Acetate (R02026). Catalysed by cystathionine gamma-synthase: metB; O-acetylhomoserine (thiol)-lyase: DAQ1742_01036.
* O-Acetyl-L-homoserine => L-Cystathionine. O-Acetyl-L-homoserine + L-Cysteine <=> L-Cystathionine + Acetate (R03217, EC 2.5.1.48). Catalysed by cystathionine gamma-synthase: metB.
* O-Succinyl-L-homoserine => 2-Oxobutanoate. O-Succinyl-L-homoserine + H2O <=> 2-Oxobutanoate + Succinate + Ammonia (R00999, EC 2.5.1.48). Catalysed by cystathionine gamma-synthase: metB.
* 2-Oxobutanoate <=> (S)-2-Aminobutanoate. (S)-2-Aminobutanoate + 2-Oxoglutarate <=> 2-Oxobutanoate + L-Glutamate (R10991, EC 2.6.1.42). Catalysed by branched-chain amino acid aminotransferase: DAQ1742_02416, ilvE (DAQ1742_04265).
* (S)-2-Aminobutanoate => gamma-L-Glutamyl-L-2-aminobutyrate. ATP + L-Glutamate + (S)-2-Aminobutanoate <=> ADP + Orthophosphate + gamma-L-Glutamyl-L-2-aminobutyrate (R10993, EC 6.3.2.2). Catalysed by glutamate---cysteine ligase: gshA (DAQ1742_00959).
* gamma-L-Glutamyl-L-2-aminobutyrate => Ophthalmate. ATP + gamma-L-Glutamyl-L-2-aminobutyrate + Glycine <=> ADP + Orthophosphate + Ophthalmate (R10994, EC 6.3.2.3). Catalysed by glutathione synthase: gshB (DAQ1742_03934).
* O-Succinyl-L-homoserine => L-Homocysteine. O-Succinyl-L-homoserine + Hydrogen sulfide <=> L-Homocysteine + Succinate (R01288, EC 2.5.1.48). Catalysed by cystathionine gamma-synthase: metB.
* L-Cysteine <=> Pyruvate. L-Cysteine + H2O <=> Hydrogen sulfide + Pyruvate + Ammonia (R00782, EC 4.4.1.1, 4.4.1.13). Catalysed by cystathionine gamma-lyase: DAQ1742_02410; cysteine-S-conjugate beta-lyase: metC.
* 3-Sulfino-L-alanine => 3-Sulfinylpyruvate. 3-Sulfino-L-alanine + 2-Oxoglutarate <=> 3-Sulfinylpyruvate + L-Glutamate (R02619, EC 2.6.1.1). Catalysed by aspartate aminotransferase: aspC (DAQ1742_02792).
* Mercaptopyruvate => Pyruvate. Mercaptopyruvate + Thioredoxin <=> Hydrogen sulfide + Pyruvate + Thioredoxin disulfide (R03105, EC 2.8.1.2). Catalysed by thiosulfate/3-mercaptopyruvate sulfurtransferase: sseA (DAQ1742_01101).
* L-Cysteine <=> Mercaptopyruvate. L-Cysteine + 2-Oxoglutarate <=> Mercaptopyruvate + Glutamate (R00896, EC 2.6.1.1). Catalysed by aspartate aminotransferase: aspC.
* L-Cysteate <=> 3-Sulfopyruvate. L-Cysteate + 2-Oxoglutarate <=> 3-Sulfopyruvate + L-Glutamate (R02433, EC 2.6.1.1). Catalysed by aspartate aminotransferase: aspC.
* L-Cystine => Thiocysteine. L-Cystine + H2O <=> Pyruvate + Ammonia + Thiocysteine (R02408, EC 4.4.1.1, 4.4.1.13). Catalysed by cystathionine gamma-lyase: DAQ1742_02410; cysteine-S-conjugate beta-lyase: metC.
* L-Serine => Dehydroalanine. L-Serine <=> Dehydroalanine + H2O (R00590, EC 4.3.1.17). Catalysed by L-serine dehydratase: sdaA (DAQ1742_02447), sdaB (DAQ1742_01160); L-serine/L-threonine ammonia-lyase: DAQ1742_03425.
* O-Phospho-L-serine <=> 3-Phosphonooxypyruvate. O-Phospho-L-serine + 2-Oxoglutarate <=> 3-Phosphonooxypyruvate + L-Glutamate (R04173, EC 2.6.1.52). Catalysed by phosphoserine aminotransferase: serC (DAQ1742_02081).
* 3-Phosphonooxypyruvate <=> 3-Phospho-D-glycerate. 3-Phospho-D-glycerate + NAD+ <=> 3-Phosphonooxypyruvate + NADH + H+ (R01513, EC 1.1.1.95). Catalysed by D-3-phosphoglycerate dehydrogenase / 2-oxoglutarate reductase: serA (DAQ1742_03913), DAQ1742_03345.
* O-Phospho-L-serine => L-Cysteine. O-Phospho-L-serine + Hydrogen sulfide <=> L-Cysteine + Orthophosphate (R07274, EC 2.5.1.47). Catalysed by cysteine synthase: DAQ1742_03153, cysK.
* O-Acetyl-L-serine => S-Sulfo-L-cysteine. O-Acetyl-L-serine + Thiosulfate <=> S-Sulfo-L-cysteine + Acetate (R03132, EC 2.5.1.144). Catalysed by S-sulfo-L-cysteine synthase (O-acetyl-L-serine-dependent): DAQ1742_02336, cysM (DAQ1742_00860).
* L-Methionine S-oxide => L-Methionine. L-Methionine + Thioredoxin disulfide + H2O <=> L-Methionine S-oxide + Thioredoxin (R02025, EC 1.8.4.14). Catalysed by L-methionine (R)-S-oxide reductase: yebR (DAQ1742_02534).
* (2R)-3-Sulfolactate <=> 3-Sulfopyruvate. (2R)-3-Sulfolactate + NAD+ <=> 3-Sulfopyruvate + NADH + H+ (R07136, EC 1.1.1.37). Catalysed by malate dehydrogenase: mdh (DAQ1742_00676).

Compounds on the reference map, across all species:
S-Adenosyl-L-methionine; S-Adenosyl-L-homocysteine; Pyruvate; L-Alanine; L-Aspartate; Glutathione; Sulfate; L-Serine; L-Methionine; Sulfite; L-Cysteine; 2-Oxobutanoate; L-Homocysteine; 5'-Methylthioadenosine; 3-Phospho-D-glycerate; L-Homoserine; Hydrogen sulfide; Methanethiol; L-Aspartate 4-semialdehyde; L-Cystine; L-Cysteate; 3-Sulfino-L-alanine; D-Cysteine; Mercaptopyruvate; O-Acetyl-L-serine; O-Phospho-L-serine; O-Acetyl-L-homoserine; O-Phospho-L-homoserine; O-Succinyl-L-homoserine; S-Adenosylmethioninamine; 4-Methylthio-2-oxobutanoic acid; 1-Aminocyclopropane-1-carboxylate; L-Homocystine; Thiocysteine; Dehydroalanine; L-Cystathionine; (S)-2-Aminobutanoate; L-Methionine S-oxide; 4-Phospho-L-aspartate; 5-Methylthio-D-ribose; N-Formylmethionine; 3-Phosphonooxypyruvate; S-Inosyl-L-homocysteine; S-Ribosyl-L-homocysteine; S-Methyl-5-thio-D-ribose 1-phosphate; S-Methyl-5-thio-D-ribulose 1-phosphate; Nicotianamine; Aminoacyl-L-methionine; S-Glutathionyl-L-cysteine; 3-Sulfinylpyruvate; 3-Sulfopyruvate; 3-Mercaptolactate; S-Sulfo-L-cysteine; Ethylene; 3-(Methylthio)propanoate; Sulfur dioxide; 1-Deoxy-D-xylulose 5-phosphate; HSO3-; (S)-3-Sulfolactate; (2R)-3-Sulfolactate; 1,2-Dihydroxy-5-(methylthio)pent-1-en-3-one; 2,3-Diketo-5-methylthiopentyl-1-phosphate; 2-Hydroxy-3-keto-5-methylthiopentenyl-1-phosphate; N-Acyl-L-homoserine lactone; 5'-S-Methyl-5'-thioinosine; gamma-L-Glutamyl-L-2-aminobutyrate; Ophthalmate; S-Methyl-1-thio-D-xylulose 5-phosphate

Modules complete in this genome:
* Cysteine biosynthesis, serine => cysteine (M00021)
* Methionine salvage pathway (M00034)
* Cysteine biosynthesis, homocysteine + serine => cysteine (M00338)
* Methionine biosynthesis, aspartate => homoserine => methionine (M00017)

Related pathways:
* Glycolysis / Gluconeogenesis; Alanine, aspartate and glutamate metabolism; Glycine, serine and threonine metabolism; Valine, leucine and isoleucine biosynthesis; Taurine and hypotaurine metabolism; Glutathione metabolism; Pyruvate metabolism; Propanoate metabolism; Pantothenate and CoA biosynthesis; Terpenoid backbone biosynthesis; Sulfur metabolism
